Organism: Sequoiadendron giganteum
Source: MapMan bin assignment (PLAZA 5.0)

Genes assigned to this bin (2):
- SEGI_10475
- SEGI_36291

MapMan bin: Protein homeostasis > ubiquitin-proteasome system > ubiquitin-fold protein conjugation > RUB/NEDD8 conjugation (neddylation) > RUB activating E1 heterodimer > small component AXR1/AXL
Identifier: 19.2.2.3.2.2
Parent bin: Protein homeostasis > ubiquitin-proteasome system > ubiquitin-fold protein conjugation > RUB/NEDD8 conjugation (neddylation) > RUB activating E1 heterodimer
